MapMan bin: Protein homeostasis > proteolysis > cysteine-type peptidase activities > C50-class protease separase (AESP)
Species: Trifolium pratense
Database: MapMan bin assignment (PLAZA 5.0)
Identifier: 19.4.1.6
Parent bin: Protein homeostasis > proteolysis > cysteine-type peptidase activities

Genes assigned to this bin (1):
- TPR.G2149
